A KEGG organism pathway
Organism: Pseudodesulfovibrio nedwellii (Prokaryotes > Bacteria > Thermodesulfobacteriota > Pseudodesulfovibrio)
Projected from a reference pathway through KEGG orthologs, so not all of it need apply to this organism.

Reaction sequence 1
(1) D-Glucose 1-phosphate => dTDP-glucose. dTTP + D-Glucose 1-phosphate <=> Diphosphate + dTDP-glucose (R02328, EC 2.7.7.24). Catalysed by glucose-1-phosphate thymidylyltransferase: rmlA (SYK_09120).
(2) dTDP-glucose => dTDP-4-oxo-6-deoxy-D-glucose. dTDP-glucose <=> dTDP-4-oxo-6-deoxy-D-glucose + H2O (R06513, EC 4.2.1.46). Catalysed by dTDP-glucose 4,6-dehydratase: rfbB (SYK_08780).
(3) dTDP-4-oxo-6-deoxy-D-glucose <=> dTDP-4-dehydro-beta-L-rhamnose (R06514, EC 5.1.3.13). Catalysed by dTDP-4-dehydrorhamnose 3,5-epimerase: rfbC (SYK_01570).
(4) dTDP-4-dehydro-beta-L-rhamnose => dTDP-L-rhamnose. dTDP-L-rhamnose + NADP+ <=> dTDP-4-dehydro-beta-L-rhamnose + NADPH + H+ (R02777, EC 1.1.1.133). Catalysed by dTDP-4-dehydrorhamnose reductase: rfbD (SYK_08790).

Name of this pathway: Polyketide sugar unit biosynthesis - Pseudodesulfovibrio nedwellii
KEGG pathway pnw00523
Class: Metabolism > Metabolism of terpenoids and polyketides

Modules complete in this genome
dTDP-L-Rha biosynthesis, Glc-1P => dTDP-L-Rha (M00793)
